Cellular respiration > tricarboxylic acid cycle > 2-oxoglutarate dehydrogenase complex
Carica papaya, MapMan bin assignment (PLAZA 5.0)

Identifier: 2.3.4
Parent bin: Cellular respiration > tricarboxylic acid cycle
Child terms with annotated genes: Cellular respiration > tricarboxylic acid cycle > 2-oxoglutarate dehydrogenase complex > component E1 (1); Cellular respiration > tricarboxylic acid cycle > 2-oxoglutarate dehydrogenase complex > component E2 (1); Cellular respiration > tricarboxylic acid cycle > 2-oxoglutarate dehydrogenase complex > dihydrolipoamide dehydrogenase component E3 (1)

Cellular respiration > tricarboxylic acid cycle > 2-oxoglutarate dehydrogenase complex > component E1 (1):
- Cpa.g.sc162.13

Cellular respiration > tricarboxylic acid cycle > 2-oxoglutarate dehydrogenase complex > component E2 (1):
Cpa.g.sc1199.1

Cellular respiration > tricarboxylic acid cycle > 2-oxoglutarate dehydrogenase complex > dihydrolipoamide dehydrogenase component E3 (1):
Cpa.g.sc146.65
